Organism: Maribacter spongiicola. Proteins placed by automatic annotation (unreviewed entries).

Sub-pathway: GMP from XMP (L-Gln route)
Step 1 of 1: GMP synthase (glutamine-hydrolyzing) (EC 6.3.5.2). Genes: guaA (CLV90_3791, A0A4R7JMN7)
  XMP + L-glutamine + ATP + H2O = GMP + L-glutamate + AMP + diphosphate + 2 H(+) [RHEA:11680]

Pathway: GMP biosynthesis (purine metabolism) in Maribacter spongiicola.
